Galactose metabolism in Amycolatopsis lurida NRRL 2430

Class: Carbohydrate metabolism. Proteins placed by automatic annotation (unreviewed entries).

Member: UDP-glucose 4-epimerase (EC 5.1.3.2). Genes: BB31_38170 (A0A2P2FH88)
  UDP-alpha-D-glucose = UDP-alpha-D-galactose [RHEA:22168]
